Isoleucine, leucine, valine biosynthesis in Ferribacterium limneticum 77

Genome GCF_020510565.1 (Betaproteobacteria); 11 of 11 orthologous groups present.

- IlvA, Threonine deaminase (COG1171; EC 4.3.1.19): KI610_RS19575 (WP_226496607.1, 510 aa)
  L-threonine = 2-oxobutanoate + NH4(+)
- IlvB, Acetolactate synthase large subunit (COG0028; EC 2.2.1.6): KI610_RS07700 (WP_226498068.1, 566 aa), KI610_RS14470 (WP_226495667.1, 556 aa)
  2 pyruvate + H(+) = (2S)-2-acetolactate + CO2
- IlvH, Acetolactate synthase small subunit (COG0440; EC 2.2.1.6): KI610_RS07705 (WP_226498069.1, 163 aa), KI610_RS14475 (WP_226495668.1, 103 aa)
  2 pyruvate + H(+) = (2S)-2-acetolactate + CO2
- IlvC, Ketol-acid reductoisomerase (COG0059; EC 1.1.1.86): KI610_RS07710 (WP_226498070.1, 338 aa), KI610_RS13635 (WP_226495506.1, 338 aa), KI610_RS13830 (WP_226495545.1, 338 aa)
  (1) (2R)-2,3-dihydroxy-3-methylbutanoate + NADP(+) = (2S)-2-acetolactate + NADPH + H(+). (2) (2R,3R)-2,3-dihydroxy-3-methylpentanoate + NADP(+) = (S)-2-ethyl-2-hydroxy-3-oxobutanoate + NADPH + H(+)
- IlvD, Dihydroxyacid dehydratase (COG0129; EC 4.2.1.9): KI610_RS01635 (WP_226496987.1, 618 aa)
  (2R)-2,3-dihydroxy-3-methylbutanoate = 3-methyl-2-oxobutanoate + H2O
- LeuA, Isopropylmalate synthase (COG0119; EC 2.3.3.13): KI610_RS00510 (WP_226496781.1, 301 aa), KI610_RS07720 (WP_226498072.1, 513 aa), KI610_RS08625 (WP_226498234.1, 351 aa), KI610_RS08700 (WP_226498249.1, 379 aa), KI610_RS13500 (WP_226495482.1, 343 aa), KI610_RS15530 (WP_226495867.1, 343 aa), KI610_RS17270 (WP_226496180.1, 564 aa)
  3-methyl-2-oxobutanoate + acetyl-CoA + H2O = (2S)-2-isopropylmalate + CoA + H(+)
- LeuC, 3-isopropylmalate dehydratase large subunit (COG0065; EC 4.2.1.33): KI610_RS04605 (WP_226497496.1, 468 aa)
  (2R,3S)-3-isopropylmalate = (2S)-2-isopropylmalate
- LeuD, 3-isopropylmalate dehydratase small subunit (COG0066; EC 4.2.1.33): KI610_RS04615 (WP_226497498.1, 212 aa)
  (2R,3S)-3-isopropylmalate = (2S)-2-isopropylmalate
- IlvE, Branched-chain amino acid aminotransferase (COG0115; EC 2.6.1.42): KI610_RS01575 (WP_226496976.1, 291 aa), KI610_RS06560 (WP_226497857.1, 306 aa), KI610_RS07635 (WP_226498056.1, 543 aa)
  L-leucine + 2-oxoglutarate = 4-methyl-2-oxopentanoate + L-glutamate
- AspB, Alanine aminotransferase (COG0436; EC 2.6.1.2): KI610_RS06170 (WP_226497784.1, 386 aa), KI610_RS06375 (WP_226497822.1, 386 aa), KI610_RS10920 (WP_226495004.1, 412 aa), KI610_RS12880 (WP_226495367.1, 396 aa)
  L-alanine + 2-oxoglutarate = pyruvate + L-glutamate
- TyrB, Aromatic amino acid transferase (COG1448; EC 2.6.1.57): KI610_RS11550 (WP_226495118.1, 402 aa)
  an aromatic L-alpha-amino acid + 2-oxoglutarate = an aromatic oxo-acid + L-glutamate
